Organism: Canis familiaris

Inferred computationally, by protein orthology, from the curated human pathway; names of forms and residue numbers follow that pathway's proteins.

Steps, following the curated links (steps without a link are placed after those that make their inputs):

Step 1. Recruitment of AP-2 complex and clathrin
AP-2 Complex [cytosol] + NECAPs [cytosol] + clathrin triskelion [cytosol] + PI(4,5)P2:AP-2:clathrin:FCHO1,2:ITSNs:EPS15:REPS1:SGIP1 [plasma membrane] + AAK1 [cytosol] → PI(4,5)P2:AP-2:clathrin:FCHO1,2:ITSNs:EPS15:REPS1:SGIP1:NECAPs:AAK1 [plasma membrane]
Positive regulators: ARFGAP1:ARF6:GTP [cytosol]
Where:
  AP-2 Complex = complex of Adaptor protein complex 2 (AP-2) large adaptins, AP2M1, AP2S1, Ghost homologue of AP2B1
  Adaptor protein complex 2 (AP-2) large adaptins = any of AP2A2(1-939), AP2A1
  NECAPs = any of NECAP1, NECAP2
  clathrin triskelion = complex of 3 Clathrin heavy chain, 3 Clathrin light chains
  Clathrin heavy chain = any of CLTC-1, CLTCL1
  Clathrin light chains = any of CLTA, CLTB
  PI(4,5)P2:AP-2:clathrin:FCHO1,2:ITSNs:EPS15:REPS1:SGIP1 = complex of FCHO1,2 dimer, EPS15, PI(4,5)P2:AP-2:clathrin, ITSNs, Ghost homologue of SGIP1, REPS1
  FCHO1,2 dimer = any of FCHO1 dimer, FCHO2 dimer
  FCHO1 dimer = complex of 2 FCHO1
  FCHO2 dimer = complex of 2 FCHO2
  PI(4,5)P2:AP-2:clathrin = complex of 2 AP-2 Complex, clathrin triskelion, PIP2
  PIP2 = 1-phosphatidyl-1D-myo-inositol 4,5-bisphosphate(5-)
  ITSNs = any of Homologues of ITSN1, ITSN2
  Homologues of ITSN1 = any of A0A8I3P9Q7, ITSN1
  PI(4,5)P2:AP-2:clathrin:FCHO1,2:ITSNs:EPS15:REPS1:SGIP1:NECAPs:AAK1 = complex of AP-2 Complex, NECAPs, clathrin triskelion, PI(4,5)P2:AP-2:clathrin:FCHO1,2:ITSNs:EPS15:REPS1:SGIP1, AAK1
  ARFGAP1:ARF6:GTP = complex of ARF6:GTP, ARFGAP1
  ARF6:GTP = complex of ARF6, GTP
PMID: 16880396, 11877457, 14555962, 12847086, 1847920, 19287005, 14617351, 15916959, 12213833, 17762867, 12447393, 11516654, 22815487, 26403691, 16707488, 21779028, 21499258, 16903783, 22863004, 14581451, 11877461, 24130457, 15802264, 20211604
Followed by: step 2, step 17

Step 2. AAK1 phosphorylates AP-2 mu subunit at T156
PI(4,5)P2:AP-2:clathrin:FCHO1,2:ITSNs:EPS15:REPS1:SGIP1:NECAPs:AAK1 [plasma membrane] + ATP [cytosol] → PI(4,5)P2:p-T156 AP-2:clathrin:FCHO1,2:ITSNs:EPS15:REPS1:SGIP1:NECAPs:AAK1 [plasma membrane] + ADP [cytosol]
Catalyst: PI(4,5)P2:AP-2:clathrin:FCHO1,2:ITSNs:EPS15:REPS1:SGIP1:NECAPs:AAK1 [plasma membrane], protein serine/threonine kinase activity (active unit: AAK1) (EC 2.7.11.-)
Where:
  PI(4,5)P2:p-T156 AP-2:clathrin:FCHO1,2:ITSNs:EPS15:REPS1:SGIP1:NECAPs:AAK1 = complex of 3 p-T156 AP-2 Complex, NECAPs, 2 clathrin triskelion, FCHO1,2 dimer, EPS15, AAK1, PIP2, ITSNs, Ghost homologue of SGIP1, REPS1
  p-T156 AP-2 Complex = complex of Adaptor protein complex 2 (AP-2) large adaptins, AP2S1, Ghost homologue of AP2B1, p-T156 AP2M1
  p-T156 AP2M1: with O-phospho-L-threonine at 156
PMID: 11877457, 14617351, 11877461, 17494869, 11516654
Followed by: step 3

Step 3. CLASP proteins and cargo are recruited to the nascent clathrin-coated pit
CLASP proteins:cargo + PI(4,5)P2:p-T156 AP-2:clathrin:FCHO1,2:ITSNs:EPS15:REPS1:SGIP1:NECAPs:AAK1 → PI(4,5)P2:p-T156 AP-2:clathrin:FCHO1,2:ITSNs:EPS15:REPS1:SGIP1:NECAPs:AAK1:CLASP proteins:cargo
Compartment: plasma membrane
Where:
  CLASP proteins:cargo = any of AGFG1:VAMP7, ARRB:ARRB-binding GPCRs, DAB2,LDLRAP1:LDLR:LDL, EPS15,EPN1,EPN2:ubiquitinated cargo, LRP2:DAB2, PICALM:VAMP2,3,8, STON2,1:SYT dimers
  AGFG1:VAMP7 = complex of VAMP7, AGFG1
  ARRB:ARRB-binding GPCRs = complex of ARRB-binding GPCRs, ARRB
  ARRB-binding GPCRs = any of CHRM2, WNT5A:FZD4:p-DVL2, p-AVPR2:AVP(20-28), pS-ADRB2:Catecholamine, AGTR1, TACR1
  WNT5A:FZD4:p-DVL2 = complex of p-DVL2, N4GlycoAsn-PalmS-WNT5A:FZD4
  p-DVL2: with phosphorylated residue
  N4GlycoAsn-PalmS-WNT5A:FZD4 = complex of FZD4, N4GlycoAsn-PalmS WNT5A(36-380)
  N4GlycoAsn-PalmS WNT5A(36-380): with N4-glycosyl-L-asparagine, O-palmitoleyl-L-serine at 244
  p-AVPR2:AVP(20-28) = complex of p-AVPR2, AVP(20-28)
  p-AVPR2: with phosphorylated residue
  pS-ADRB2:Catecholamine = complex of pS-ADRB2, ADR, NAd
  pS-ADRB2: with O-phospho-L-serine
  ADR, NAd = any of ADR, NAd
  ADR = (R)-adrenaline(1+)
  NAd = (R)-noradrenaline(1+)
  ARRB = any of ARRB1, ARRB2
  DAB2,LDLRAP1:LDLR:LDL = complex of LDL:LDLR complex, DAB2,LDLRAP1
  LDL:LDLR complex = complex of LDLR, LDL
  LDL = complex of APOB(28-4563), 670 CHOL, 690 PL, 170 TAGs, 1500 cholesterol ester
  CHOL = cholesterol
  PL = phospholipid
  TAGs = triglyceride
  cholesterol ester = cholesteryl ester
  DAB2,LDLRAP1 = any of LDLRAP1, DAB2
  EPS15,EPN1,EPN2:ubiquitinated cargo = complex of EPS15,EPN1,EPN2, ubiquitinated cargo
  EPS15,EPN1,EPN2 = any of EPS15, EPN1, EPN2
  ubiquitinated cargo = any of EGF-like ligands:Ub-p-6Y-EGFR:p-Y371-CBL:GRB2:REPS2, EGF-like ligands:p-6Y-EGFR:p-Y371-CBL:GRB2:CIN85:Endophilin:Epsin:EPS15L1:p-EPS15:HGS:STAM:Clathrin
  EGF-like ligands:Ub-p-6Y-EGFR:p-Y371-CBL:GRB2:REPS2 = complex of EGF-like ligands:Ub-p-6Y-EGFR:p-Y371-CBL:GRB2, REPS2
  EGF-like ligands:Ub-p-6Y-EGFR:p-Y371-CBL:GRB2 = complex of 2 EGF-like ligands, 2 p-Y371-CBL:GRB2, 2 ubiquitin, 2 p-6Y-EGFR
  EGF-like ligands = any of EGF(971-1023), TGFA(40-89), AREG(101-187), EPGN(23-154), BTC(32-111), EREG(63-108), HBEGF(63-148)
  p-Y371-CBL:GRB2 = complex of GRB2-1, p-Y371-CBL
  p-Y371-CBL: with O4'-phospho-L-tyrosine at 371
  ubiquitin = any of RPS27A(1-76) homologue A0A8I3NUE4, UBA52(1-76) homologue A0A8I3PFZ3, RPS27A(1-76), UBA52(1-76)
  p-6Y-EGFR: with O4'-phospho-L-tyrosine at 1016, O4'-phospho-L-tyrosine at 1069, O4'-phospho-L-tyrosine at 1092, O4'-phospho-L-tyrosine at 1110, O4'-phospho-L-tyrosine at 1172, O4'-phospho-L-tyrosine at 1197
  EGF-like ligands:p-6Y-EGFR:p-Y371-CBL:GRB2:CIN85:Endophilin:Epsin:EPS15L1:p-EPS15:HGS:STAM:Clathrin = complex of CIN85:endophilin, 2 p-Y371-CBL, 2 EGF-like ligands, EPS15L1, EPN1, 2 GRB2-1, Clathrin:AP-2 complex, p-Eps15:HGS:STAM, 2 p-6Y-EGFR
  CIN85:endophilin = complex of SH3GLs, SH3KBP1 tetramer
  SH3GLs = any of SH3GL2 dimer, SH3GL1 dimer
  SH3GL2 dimer = complex of 2 SH3GL2
  SH3GL1 dimer = complex of 2 SH3GL1
  SH3KBP1 tetramer = complex of 4 SH3KBP1
  Clathrin:AP-2 complex = complex of Clathrin, AP-2 complex
  Clathrin = complex of 3 CLTC, 3 CLTA
  AP-2 complex = complex of AP2S1, Adaptor protein complex 2 (AP-2) large adaptins, Ghost homologue of AP2B1, AP2M1
  p-Eps15:HGS:STAM = complex of phospho-EPS15, HGS, STAM
  phospho-EPS15: with O4'-phospho-L-tyrosine at 849
  STAM = any of STAM, STAM2
  LRP2:DAB2 = complex of DAB2, LRP2
  PICALM:VAMP2,3,8 = complex of VAMP2,3,8, PICALMs
  VAMP2,3,8 = any of VAMP2, VAMP3, VAMP8
  PICALMs = any of PICALM, SNAP91
  STON2,1:SYT dimers = complex of SYT dimers, STON2,1
  SYT dimers = any of SYT1 dimer, SYT2 dimer, SYT11 dimer, SYT8 dimer
  SYT1 dimer = complex of 2 SYT1
  SYT2 dimer = complex of 2 SYT2
  SYT11 dimer = complex of 2 SYT11
  SYT8 dimer = complex of 2 SYT8
  STON2,1 = any of STON2, STON1
  PI(4,5)P2:p-T156 AP-2:clathrin:FCHO1,2:ITSNs:EPS15:REPS1:SGIP1:NECAPs:AAK1:CLASP proteins:cargo = complex of CLASP proteins:cargo, PI(4,5)P2:p-T156 AP-2:clathrin:FCHO1,2:ITSNs:EPS15:REPS1:SGIP1:NECAPs:AAK1
PMID: 24789820, 24186068, 19458185, 19296720, 23536704, 21779028, 16903783, 17018281, 16516836, 20231386, 21187331, 19696796
Follows, from another pathway: LDLR is bound by DAB2 and ARH; DAB2 binds LRP2; Epsin family proteins bind ubiquitinated cargo; ARRB bind GPCRs; ARBB recruits GPCRs into clathrin-coated pits; AGFG1 binds VAMP7; STON2 binds SYT proteins; PICALM binds R-SNAREs
Followed by: step 4

Step 4. Clathrin recruits PIK3C2A
PI(4,5)P2:p-T156 AP-2:clathrin:FCHO1,2:ITSNs:EPS15:REPS1:SGIP1:NECAPs:AAK1:CLASP proteins:cargo [plasma membrane] + PIK3C2A [cytosol] → PI(4,5)P2:p-T156 AP-2:clathrin:FCHO1,2:ITSNs:EPS15:REPS1:SGIP1:NECAPs:AAK1:CLASP proteins:cargo:PIK3C2A [plasma membrane]
Where:
  PI(4,5)P2:p-T156 AP-2:clathrin:FCHO1,2:ITSNs:EPS15:REPS1:SGIP1:NECAPs:AAK1:CLASP proteins:cargo:PIK3C2A = complex of PI(4,5)P2:p-T156 AP-2:clathrin:FCHO1,2:ITSNs:EPS15:REPS1:SGIP1:NECAPs:AAK1:CLASP proteins:cargo, PIK3C2A
PMID: 10766823, 24581490, 16215232, 23823722, 11239472
Followed by: step 5, step 16

Step 5. F- and N- BAR domain proteins bind the clathrin-coated pit
PACSIN dimers [cytosol] + SNX9,18 [cytosol] + TRIP10 dimer [cytosol] + AMPH:BIN1 [cytosol] + SH3GLs [cytosol] + FNBP1L dimer [cytosol] + FNBP1 dimer [cytosol] + PI(4,5)P2:p-T156 AP-2:clathrin:FCHO1,2:ITSNs:EPS15:REPS1:SGIP1:NECAPs:AAK1:CLASP proteins:cargo:PIK3C2A [plasma membrane] → FCHO1,2 dimer [cytosol] + PI(4,5)P2:p-T156 AP-2:clathrin:ITSNs:EPS15:REPS1:SGIP1:NECAPs:AAK1:CLASP proteins:cargo:F-BAR proteins:BAR domain proteins [plasma membrane] + PIK3C2A [cytosol]
Positive regulators: PI(3,4)P2 [plasma membrane]
Where:
  PACSIN dimers = any of PACSIN2 dimer, PACSIN1 dimer, PACSIN3 dimer
  PACSIN2 dimer = complex of 2 PACSIN2
  PACSIN1 dimer = complex of 2 PACSIN1
  PACSIN3 dimer = complex of 2 PACSIN3
  SNX9,18 = any of SNX9, SNX18
  TRIP10 dimer = complex of 2 TRIP10
  AMPH:BIN1 = complex of AMPH, BIN1
  FNBP1L dimer = complex of 2 FNBP1L
  FNBP1 dimer = complex of 2 FNBP1
  PI(4,5)P2:p-T156 AP-2:clathrin:ITSNs:EPS15:REPS1:SGIP1:NECAPs:AAK1:CLASP proteins:cargo:F-BAR proteins:BAR domain proteins = complex of SNX9,18, PACSIN dimers, TRIP10 dimer, AMPH:BIN1, PI(4,5)P2:ITSNs:EPS15:REPS1:clathrin:NECAPs:p-T156 AP-2:SGIP1:CLASP proteins:cargo, FNBP1L dimer, SH3GLs, FNBP1 dimer
  PI(4,5)P2:ITSNs:EPS15:REPS1:clathrin:NECAPs:p-T156 AP-2:SGIP1:CLASP proteins:cargo = complex of 3 p-T156 AP-2 Complex, NECAPs, CLASP proteins:cargo, 2 clathrin triskelion, EPS15, AAK1, PIP2, ITSNs, Ghost homologue of SGIP1, REPS1
  PI(3,4)P2 = 1-phosphatidyl-1D-myo-inositol 3,4-bisphosphate
PMID: 18388313, 12952949, 24581490, 12057195, 17512409, 20448150, 23823722, 15252009, 21445324, 16326391, 20946875, 15649145, 17540576, 21779028, 15703209, 16903783
Followed by: step 6

Step 6. SNX9 recruits components of the actin polymerizing machinery
ARP2/3 complex [cytosol] + HIP1R dimer [cytosol] + HIP1 dimer [cytosol] + PI(4,5)P2:p-T156 AP-2:clathrin:ITSNs:EPS15:REPS1:SGIP1:NECAPs:AAK1:CLASP proteins:cargo:F-BAR proteins:BAR domain proteins [plasma membrane] + WASL [cytosol] + f-actin [plasma membrane] → PI(4,5)P2:p-T156 AP-2:clathrin:ITSNs:EPS15:REPS1:SGIP1:NECAPs:AAK1:CLASP proteins:cargo:F-BAR proteins:BAR domain proteins:ARP2/3 complex:WASL:f-actin:HIP dimers [plasma membrane]
Where:
  ARP2/3 complex = complex of ARPC5, ARPC1A, ARPC2, Ghost homologue of ARPC4, ACTR3:ATP, ACTR2:ATP, ARPC3
  ACTR3:ATP = complex of ACTR3, ATP
  ACTR2:ATP = complex of ATP, ACTR2
  HIP1R dimer = complex of 2 HIP1R
  HIP1 dimer = complex of 2 HIP1
  PI(4,5)P2:p-T156 AP-2:clathrin:ITSNs:EPS15:REPS1:SGIP1:NECAPs:AAK1:CLASP proteins:cargo:F-BAR proteins:BAR domain proteins:ARP2/3 complex:WASL:f-actin:HIP dimers = complex of ARP2/3 complex, HIP1R dimer, HIP1 dimer, PI(4,5)P2:p-T156 AP-2:clathrin:ITSNs:EPS15:REPS1:SGIP1:NECAPs:AAK1:CLASP proteins:cargo:F-BAR proteins:BAR domain proteins, WASL, f-actin
PMID: 21841790, 18388313, 18790740, 11532990, 11517213, 19092055, 11577110, 21445324, 17609109, 22505844, 11889126, 21779028, 17681954, 20059951
Followed by: step 7

Step 7. BAR domain proteins recruit dynamin
DNM:GTP [cytosol] + PI(4,5)P2:p-T156 AP-2:clathrin:ITSNs:EPS15:REPS1:SGIP1:NECAPs:AAK1:CLASP proteins:cargo:F-BAR proteins:BAR domain proteins:ARP2/3 complex:WASL:f-actin:HIP dimers [plasma membrane] → PI(4,5)P2:p-T156 AP-2:clathrin:ITSNs:EPS15:REPS1:SGIP1:NECAPs:AAK1:CLASP proteins:cargo:F-BAR proteins:BAR domain proteins:ARP2/3 complex:WASL:f-actin:HIP dimers:DNM:GTP [plasma membrane]
Where:
  DNM:GTP = complex of Dynamin, GTP
  Dynamin = any of DNM2 (QTRT1), DNM1, DNM3
  PI(4,5)P2:p-T156 AP-2:clathrin:ITSNs:EPS15:REPS1:SGIP1:NECAPs:AAK1:CLASP proteins:cargo:F-BAR proteins:BAR domain proteins:ARP2/3 complex:WASL:f-actin:HIP dimers:DNM:GTP = complex of DNM:GTP, PI(4,5)P2:p-T156 AP-2:clathrin:ITSNs:EPS15:REPS1:SGIP1:NECAPs:AAK1:CLASP proteins:cargo:F-BAR proteins:BAR domain proteins:ARP2/3 complex:WASL:f-actin:HIP dimers
PMID: 21927001, 12952949, 24581490, 21927000, 9635431, 15318165, 23823722, 23297414, 22233676, 21445324, 23891661, 20428113, 9092476, 22505844, 23861397, 21779028, 15703209, 20059951, 9736607, 8552632
Followed by: step 8

Step 8. Endophilins recruit synaptojanins to the clathrin-coated pit
SYNJs,OCRL [cytosol] + PI(4,5)P2:p-T156 AP-2:clathrin:ITSNs:EPS15:REPS1:SGIP1:NECAPs:AAK1:CLASP proteins:cargo:F-BAR proteins:BAR domain proteins:ARP2/3 complex:WASL:f-actin:HIP dimers:DNM:GTP [plasma membrane] → PI(4,5)P2:p-T156 AP-2:clathrin:ITSNs:EPS15:REPS1:SGIP1:NECAPs:AAK1:CLASP proteins:cargo:F-BAR proteins:BAR domain proteins:ARP2/3 complex:WASL:f-actin:HIP dimers:DNM:GTP:SYNJs [plasma membrane]
Where:
  SYNJs,OCRL = any of SYNJ1, SYNJ2, OCRL
  PI(4,5)P2:p-T156 AP-2:clathrin:ITSNs:EPS15:REPS1:SGIP1:NECAPs:AAK1:CLASP proteins:cargo:F-BAR proteins:BAR domain proteins:ARP2/3 complex:WASL:f-actin:HIP dimers:DNM:GTP:SYNJs = complex of SYNJs,OCRL, PI(4,5)P2:p-T156 AP-2:clathrin:ITSNs:EPS15:REPS1:SGIP1:NECAPs:AAK1:CLASP proteins:cargo:F-BAR proteins:BAR domain proteins:ARP2/3 complex:WASL:f-actin:HIP dimers:DNM:GTP
PMID: 24581490, 21316588, 10535736, 17765681, 22099461, 21445324, 24966051, 10542231, 15260957, 17158794, 19575674, 21779028, 14622578, 19536138, 9428629, 14622579, 11082044, 21613550, 25107275
Followed by: step 9

Step 9. SYNJ hydrolyze PI(4,5)P2 to PI(4)P
H2O [cytosol] + PI(4,5)P2:p-T156 AP-2:clathrin:ITSNs:EPS15:REPS1:SGIP1:NECAPs:AAK1:CLASP proteins:cargo:F-BAR proteins:BAR domain proteins:ARP2/3 complex:WASL:f-actin:HIP dimers:DNM:GTP:SYNJs [plasma membrane] → Pi [cytosol] + PI(4)P:p-T156 AP-2:clathrin:ITSNs:EPS15:REPS1:SGIP1:NECAPs:AAK1:CLASP proteins:cargo:F-BAR proteins:BAR domain proteins:ARP2/3 complex:WASL:f-actin:HIP dimers:DNM:GTP:SYNJs [plasma membrane]
Catalyst: PI(4,5)P2:p-T156 AP-2:clathrin:ITSNs:EPS15:REPS1:SGIP1:NECAPs:AAK1:CLASP proteins:cargo:F-BAR proteins:BAR domain proteins:ARP2/3 complex:WASL:f-actin:HIP dimers:DNM:GTP:SYNJs [plasma membrane], phosphatidylinositol-4,5-bisphosphate 5-phosphatase activity (active unit: SYNJs,OCRL) (EC 3.1.3.36)
Where:
  PI(4)P:p-T156 AP-2:clathrin:ITSNs:EPS15:REPS1:SGIP1:NECAPs:AAK1:CLASP proteins:cargo:F-BAR proteins:BAR domain proteins:ARP2/3 complex:WASL:f-actin:HIP dimers:DNM:GTP:SYNJs = complex of DNM:GTP, NECAPs, SNX9,18, HIP1 dimer, EPS15, FNBP1L dimer, FNBP1 dimer, AAK1, f-actin, ITSNs, 3 p-T156 AP-2 Complex, ARP2/3 complex, CLASP proteins:cargo, PACSIN dimers, HIP1R dimer, TRIP10 dimer, AMPH:BIN1, 2 clathrin triskelion, SH3GLs, WASL, Ghost homologue of SGIP1, SYNJs,OCRL, REPS1, PI4P
  PI4P = 1-phosphatidyl-1D-myo-inositol 4-phosphate
PMID: 20826345, 24581490, 21779028, 10535736, 18093523, 21613550
Followed by: step 10

Step 10. Dynamin-mediated GTP hydrolysis promotes vesicle scission
H2O [cytosol] + PI(4)P:p-T156 AP-2:clathrin:ITSNs:EPS15:REPS1:SGIP1:NECAPs:AAK1:CLASP proteins:cargo:F-BAR proteins:BAR domain proteins:ARP2/3 complex:WASL:f-actin:HIP dimers:DNM:GTP:SYNJs [plasma membrane] → PI(4)P:p-T156 AP-2:clathrin:ITSNs:EPS15:REPS1:SGIP1:NECAPs:AAK1:CLASP proteins:cargo:F-BAR proteins:BAR domain proteins:ARP2/3 complex:WASL:f-actin:HIP dimers:DNM:GDP:SYNJs [clathrin-coated endocytic vesicle membrane] + Pi [cytosol]
Catalyst: PI(4)P:p-T156 AP-2:clathrin:ITSNs:EPS15:REPS1:SGIP1:NECAPs:AAK1:CLASP proteins:cargo:F-BAR proteins:BAR domain proteins:ARP2/3 complex:WASL:f-actin:HIP dimers:DNM:GTP:SYNJs [plasma membrane], GTPase activity (active unit: Dynamin) (EC 3.6.5.-)
Where:
  PI(4)P:p-T156 AP-2:clathrin:ITSNs:EPS15:REPS1:SGIP1:NECAPs:AAK1:CLASP proteins:cargo:F-BAR proteins:BAR domain proteins:ARP2/3 complex:WASL:f-actin:HIP dimers:DNM:GDP:SYNJs = complex of CLASP proteins:cargo, NECAPs, SNX9,18, HIP1 dimer, EPS15, FNBP1L dimer, FNBP1 dimer, AAK1, f-actin, ITSNs, PI4P, 3 p-T156 AP-2 Complex, ARP2/3 complex, PACSIN dimers, DNM:GDP, HIP1R dimer, TRIP10 dimer, AMPH:BIN1, 2 clathrin triskelion, SH3GLs, WASL, Ghost homologue of SGIP1, SYNJs,OCRL, REPS1
  DNM:GDP = complex of Dynamin, GDP
PMID: 10559861, 20428113, 21927001, 21927000, 24581490, 9635431, 7877694, 21962517, 15318165
Followed by: step 11

Step 11. Clathrin recruits auxilins to the clathrin-coated vesicle
PI(4)P:p-T156 AP-2:clathrin:ITSNs:EPS15:REPS1:SGIP1:NECAPs:AAK1:CLASP proteins:cargo:F-BAR proteins:BAR domain proteins:ARP2/3 complex:WASL:f-actin:HIP dimers:DNM:GDP:SYNJs [clathrin-coated endocytic vesicle membrane] + GAK,DNAJC6 [cytosol] → PI(4)P:p-T156 AP-2:clathrin:ITSNs:EPS15:REPS1:SGIP1:NECAPs:AAK1:CLASP proteins:cargo:F-BAR proteins:BAR domain proteins:ARP2/3 complex:WASL:f-actin:HIP dimers:DNM:GDP:SYNJs:auxilin [clathrin-coated endocytic vesicle membrane]
Where:
  GAK,DNAJC6 = any of DNAJC6, GAK
  PI(4)P:p-T156 AP-2:clathrin:ITSNs:EPS15:REPS1:SGIP1:NECAPs:AAK1:CLASP proteins:cargo:F-BAR proteins:BAR domain proteins:ARP2/3 complex:WASL:f-actin:HIP dimers:DNM:GDP:SYNJs:auxilin = complex of CLASP proteins:cargo, NECAPs, GAK,DNAJC6, SNX9,18, FNBP1L dimer, FNBP1 dimer, 3 p-T156 AP-2 Complex, PACSIN dimers, DNM:GDP, TRIP10 dimer, AMPH:BIN1, SH3GLs, REPS1, HIP1 dimer, EPS15, AAK1, f-actin, ITSNs, PI4P, ARP2/3 complex, HIP1R dimer, 2 clathrin triskelion, WASL, Ghost homologue of SGIP1, SYNJs,OCRL
PMID: 10625686, 20033059, 8524399, 21445324, 20826345, 15502812, 15502813, 26042225, 17978091, 16798879, 21779028, 11470803, 6146630
Followed by: step 12

Step 12. Auxilin recruits HSPA8:ATP to the clathrin-coated vesicle
PI(4)P:p-T156 AP-2:clathrin:ITSNs:EPS15:REPS1:SGIP1:NECAPs:AAK1:CLASP proteins:cargo:F-BAR proteins:BAR domain proteins:ARP2/3 complex:WASL:f-actin:HIP dimers:DNM:GDP:SYNJs:auxilin [clathrin-coated endocytic vesicle membrane] + HSPA8:ATP [cytosol] → PI(4)P:p-T156 AP-2:clathrin:ITSNs:EPS15:REPS1:SGIP1:NECAPs:AAK1:CLASP proteins:cargo:F-BAR proteins:BAR domain proteins:ARP2/3 complex:WASL:f-actin:HIP dimers:DNM:GDP:SYNJs:auxilin:HSPA8:ATP [clathrin-coated endocytic vesicle membrane]
Where:
  HSPA8:ATP = complex of ATP, Homologues of HSPA8
  Homologues of HSPA8 = any of HSPA8, LOC119873859
  PI(4)P:p-T156 AP-2:clathrin:ITSNs:EPS15:REPS1:SGIP1:NECAPs:AAK1:CLASP proteins:cargo:F-BAR proteins:BAR domain proteins:ARP2/3 complex:WASL:f-actin:HIP dimers:DNM:GDP:SYNJs:auxilin:HSPA8:ATP = complex of CLASP proteins:cargo, NECAPs, GAK,DNAJC6, SNX9,18, HSPA8:ATP, FNBP1L dimer, FNBP1 dimer, 3 p-T156 AP-2 Complex, PACSIN dimers, DNM:GDP, TRIP10 dimer, AMPH:BIN1, SH3GLs, REPS1, HIP1 dimer, EPS15, AAK1, f-actin, ITSNs, PI4P, ARP2/3 complex, HIP1R dimer, 2 clathrin triskelion, WASL, Ghost homologue of SGIP1, SYNJs,OCRL
PMID: 21482805, 17978091, 26042225, 20033059, 21278753, 6146630
Followed by: step 13

Step 13. HSPA8-mediated ATP hydrolysis promotes vesicle uncoating
PI(4)P:p-T156 AP-2:clathrin:ITSNs:EPS15:REPS1:SGIP1:NECAPs:AAK1:CLASP proteins:cargo:F-BAR proteins:BAR domain proteins:ARP2/3 complex:WASL:f-actin:HIP dimers:DNM:GDP:SYNJs:auxilin:HSPA8:ATP [clathrin-coated endocytic vesicle membrane] + H2O [cytosol] → PI(4)P:p-T156 AP-2:ITSNs:EPS15:REPS1:SGIP1:NECAPs:AAK1:CLASP proteins:cargo:F-BAR proteins:BAR domain proteins:ARP2/3 complex:WASL:f-actin:HIP dimers:DNM:GDP:SYNJs:auxilin [clathrin-coated endocytic vesicle membrane] + clathrin:HSPA8:ADP [cytosol] + Pi [cytosol]
Catalyst: PI(4)P:p-T156 AP-2:clathrin:ITSNs:EPS15:REPS1:SGIP1:NECAPs:AAK1:CLASP proteins:cargo:F-BAR proteins:BAR domain proteins:ARP2/3 complex:WASL:f-actin:HIP dimers:DNM:GDP:SYNJs:auxilin:HSPA8:ATP [clathrin-coated endocytic vesicle membrane], ATP hydrolysis activity (active unit: Homologues of HSPA8) (EC 3.6.1.3)
Where:
  PI(4)P:p-T156 AP-2:ITSNs:EPS15:REPS1:SGIP1:NECAPs:AAK1:CLASP proteins:cargo:F-BAR proteins:BAR domain proteins:ARP2/3 complex:WASL:f-actin:HIP dimers:DNM:GDP:SYNJs:auxilin = complex of CLASP proteins:cargo, NECAPs, GAK,DNAJC6, SNX9,18, HIP1 dimer, EPS15, FNBP1L dimer, FNBP1 dimer, AAK1, f-actin, ITSNs, PI4P, 3 p-T156 AP-2 Complex, ARP2/3 complex, PACSIN dimers, DNM:GDP, HIP1R dimer, TRIP10 dimer, AMPH:BIN1, SH3GLs, WASL, Ghost homologue of SGIP1, SYNJs,OCRL, REPS1
  clathrin:HSPA8:ADP = complex of HSPA8:ADP, 2 clathrin triskelion
  HSPA8:ADP = complex of Homologues of HSPA8, ADP
PMID: 26042225, 17978091, 20033059, 9100026, 6146630
Followed by: step 14

Step 14. RAB5 and GAPVD1 bind AP-2
PI(4)P:p-T156 AP-2:ITSNs:EPS15:REPS1:SGIP1:NECAPs:AAK1:CLASP proteins:cargo:F-BAR proteins:BAR domain proteins:ARP2/3 complex:WASL:f-actin:HIP dimers:DNM:GDP:SYNJs:auxilin + GGC-RAB5:GDP:GAPVD1 → PI(4)P:p-T156 AP-2:ITSNs:EPS15:REPS1:SGIP1:NECAPs:AAK1:CLASP proteins:cargo:F-BAR proteins:BAR domain proteins:ARP2/3 complex:WASL:f-actin:HIP dimers:DNM:GDP:SYNJs:auxilin
Compartment: clathrin-coated endocytic vesicle membrane
Where:
  GGC-RAB5:GDP:GAPVD1 = complex of GAPVD1, GGC-RAB5:GDP
  GGC-RAB5:GDP = complex of GDP, GGC-RAB5
  GGC-RAB5 = any of GGC-RAB5A, GGC-RAB5B, GGC-RAB5C
  GGC-RAB5A: with S-geranylgeranyl-L-cysteine at 212, S-geranylgeranyl-L-cysteine at 213
  GGC-RAB5B: with S-geranylgeranyl-L-cysteine at 212, S-geranylgeranyl-L-cysteine at 213
  GGC-RAB5C: with S-geranylgeranyl-L-cysteine at 213, S-geranylgeranyl-L-cysteine at 214
  PI(4)P:p-T156 AP-2:ITSNs:EPS15:REPS1:SGIP1:NECAPs:AAK1:CLASP proteins:cargo:F-BAR proteins:BAR domain proteins:ARP2/3 complex:WASL:f-actin:HIP dimers:DNM:GDP:SYNJs:auxilin (as a complex) = complex of PI(4)P:p-T156 AP-2:ITSNs:EPS15:REPS1:SGIP1:NECAPs:AAK1:CLASP proteins:cargo:F-BAR proteins:BAR domain proteins:ARP2/3 complex:WASL:f-actin:HIP dimers:DNM:GDP:SYNJs:auxilin, GGC-RAB5:GDP:GAPVD1
PMID: 2115402, 16103228, 25341920, 19603039, 15895077, 10559924, 21445324, 18981233, 9427626, 16410077
Followed by: step 15

Step 15. Dissociation of AAK1 and dephosphorylation of AP-2 mu2
PI(4)P:p-T156 AP-2:ITSNs:EPS15:REPS1:SGIP1:NECAPs:AAK1:CLASP proteins:cargo:F-BAR proteins:BAR domain proteins:ARP2/3 complex:WASL:f-actin:HIP dimers:DNM:GDP:SYNJs:auxilin [clathrin-coated endocytic vesicle membrane] → AAK1 [cytosol] + PI(4)P:p-T156 AP-2:ITSNs:EPS15:REPS1:SGIP1:NECAPs:CLASP proteins:cargo:F-BAR proteins:BAR domain proteins:ARP2/3 complex:WASL:f-actin:HIP dimers:DNM:GDP:SYNJs:auxilinGGC-RAB5:GTP:GAPVD1 [clathrin-coated endocytic vesicle membrane]
Where:
  PI(4)P:p-T156 AP-2:ITSNs:EPS15:REPS1:SGIP1:NECAPs:CLASP proteins:cargo:F-BAR proteins:BAR domain proteins:ARP2/3 complex:WASL:f-actin:HIP dimers:DNM:GDP:SYNJs:auxilinGGC-RAB5:GTP:GAPVD1 = complex of GGC-RAB5:GTP:GAPVD1, PI(4)P:ITSNs:EPS15:REPS1:NECAPs:AP-2:SGIP1:CLASP proteins:cargo:F-BAR proteins:BAR domain proteins:ARP2/3 complex:WASL:f-actin:HIP dimers:DNM:GDP:SYNJs:auxilin
  GGC-RAB5:GTP:GAPVD1 = complex of GAPVD1, GGC-RAB5:GTP
  GGC-RAB5:GTP = complex of GGC-RAB5, GTP
  PI(4)P:ITSNs:EPS15:REPS1:NECAPs:AP-2:SGIP1:CLASP proteins:cargo:F-BAR proteins:BAR domain proteins:ARP2/3 complex:WASL:f-actin:HIP dimers:DNM:GDP:SYNJs:auxilin = complex of CLASP proteins:cargo, NECAPs, GAK,DNAJC6, SNX9,18, HIP1 dimer, EPS15, FNBP1L dimer, FNBP1 dimer, f-actin, ITSNs, PI4P, ARP2/3 complex, 3 AP-2 Complex, PACSIN dimers, DNM:GDP, HIP1R dimer, TRIP10 dimer, AMPH:BIN1, SH3GLs, WASL, Ghost homologue of SGIP1, SYNJs,OCRL, REPS1
PMID: 16103228, 15895077, 10559924, 18981233

Step 16. Clathrin-associated PIK3C2A phosphorylates PI(4)P to PI(3,4)P2
ATP [cytosol] + PI4P [plasma membrane] → PI(3,4)P2 [plasma membrane] + ADP [cytosol]
Catalyst: PI(4,5)P2:p-T156 AP-2:clathrin:FCHO1,2:ITSNs:EPS15:REPS1:SGIP1:NECAPs:AAK1:CLASP proteins:cargo:PIK3C2A [plasma membrane], 1-phosphatidylinositol-4-phosphate 3-kinase activity (active unit: PIK3C2A) (EC 2.7.1.154)
PMID: 10766823, 24581490, 16215232, 23823722, 11239472

Step 17. PIP5K1C phosphorylates PI(4)P to PI(4,5)P2
ATP [cytosol] + PI4P [plasma membrane] → PIP2 [plasma membrane] + ADP [cytosol]
Catalyst: PIP5K1C [cytosol], 1-phosphatidylinositol-4-phosphate 5-kinase activity (active unit: PIP5K1C) (EC 2.7.1.68)
PMID: 16880396, 24581490, 16707488, 19287005, 17035995

Step 18. Initial binding of AP-2 and clathrin to PI(4,5)P2
2 AP-2 Complex [cytosol] + clathrin triskelion [cytosol] + PIP2 [plasma membrane] → PI(4,5)P2:AP-2:clathrin [plasma membrane]
PMID: 19809571, 1847920, 20448150, 21883765, 19776351, 15916959, 19713939, 21445324, 23891661, 26403691, 19296720, 21779028, 10559856, 22863004, 21613550, 15339664

Participating genes (sub-pathways included) (121): A0A8I3NUE4, A0A8I3P9Q7, A0A8I3PFZ3, AAK1, ACTR2, ACTR3, ADRB2, AGFG1, AGTR1, AMPH, AP2A1, AP2A2, AP2M1, AP2S1, APOB, AREG, ARF6, ARFGAP1, ARPC1A, ARPC2, ARPC3, ARPC5, ARRB1, ARRB2, AVP, AVPR2, BIN1, BTC, CBL, CHRM2, CLTA, CLTB, CLTC, CLTCL1, COPS2, COPS3, COPS5, COPS6, COPS7A, COPS7B, COPS8, DAB2, DNAJC6, DNM1, DNM3, DVL2, EGF, EGFR, EPGN, EPN1, EPN2, EPS15, EPS15L1, EREG, FCHO1, FCHO2, FNBP1, FNBP1L, FZD4, GAK, GAPVD1, GPS1, GRB2, GRK2, GRK3, HBEGF, HGS, HIP1, HIP1R, HSPA8, ITSN1, ITSN2, LDLR, LDLRAP1, LOC119873859, LRP2, NECAP1, NECAP2, NEDD8, OCRL, PACSIN1, PACSIN2, PACSIN3, PICALM, PIK3C2A, PIP5K1C, QTRT1, RAB5A, RAB5B, RAB5C, REPS1, REPS2, RPS27A, SH3GL1, SH3GL2, SH3KBP1, SNAP91, SNX18, SNX9, STAM, STAM2, STON1, STON2, SYNJ1, SYNJ2, SYT1, SYT11, SYT2, SYT8, TACR1, TGFA, TOR1A, TOR1B, TRIP10, UBA52, VAMP2, VAMP3, VAMP7, VAMP8, WASL, WNT5A

Name of the pathway: Clathrin-mediated endocytosis
Reactome R-CFA-8856828

Part of: Membrane Trafficking
Contains the pathways:
- Cargo recognition for clathrin-mediated endocytosis

PMID: 24789820, 26246598, 8953040, 25085911, 26403691, 19296720, 21779028, 1177317, 20059951, 9736607, 12353027, 21613550, 15339664, 19696798, 24581490, 17620409, 19092055, 26872272, 16516836, 23823722, 26829388, 22233676, 21445324, 21447041, 23891661, 20428113, 19754444, 24186068, 19458185, 9092476, 26042225, 16903783, 15703209, 27092250, 8552632, 23637288